L-arginine degradation IV (arginine decarboxylase/agmatine deiminase pathway) in Fucus serratus
Subsystem of 16bestgem Fucus serratus MALE, a genome-scale metabolic model of Fucus serratus. It holds 3 reactions and 3 genes.

1. L-Arginine carboxy-lyase
   L-arginine + H+ => agmatine + CO2  (cytosol)
   Genes: F_serratus_M_contig1197_1511_1

2. Agmatine iminohydrolase
   H2O + agmatine => ammonium + N-carbamoylputrescine  (cytosol)
   Genes: F_serratus_M_contig2477_7876_1

3. N-Carbamoylputrescine amidohydrolase
   2 H+ + N-carbamoylputrescine + H2O => putrescine + CO2 + ammonium  (cytosol)
   Genes: F_serratus_M_contig105_517_1

Genes: F_serratus_M_contig2477_7876_1, F_serratus_M_contig1197_1511_1, F_serratus_M_contig105_517_1